Pentose phosphate pathway - Citrobacter rodentium
KEGG pathway cro00030
Organism: Citrobacter rodentium (Prokaryotes > Bacteria > Enterobacteria > Citrobacter)
Projected from a reference pathway through KEGG orthologs, so not all of it need apply to this organism.
Class: Metabolism > Carbohydrate metabolism

The pentose phosphate pathway is a process of glucose turnover that produces NADPH as reducing equivalents and pentoses as essential parts of nucleotides. There are two different phases in the pathway. One is irreversible oxidative phase in which glucose-6P is converted to ribulose-5P by oxidative decarboxylation, and NADPH is generated. The other is reversible non-oxidative phase in which phosphorylated sugars are interconverted to generate xylulose-5P, ribulose-5P, and ribose-5P. Phosphoribosyl pyrophosphate (PRPP) formed from ribose-5P is an activated compound used in the biosynthesis of histidine and purine/pyrimidine nucleotides. This pathway map also shows the Entner-Doudoroff pathway where 6-P-gluconate is dehydrated and then cleaved into pyruvate and glyceraldehyde-3P.

[Pentose phosphate pathway (Pentose phosphate cycle) (module M00004, complete in this genome)]
1) beta-D-Glucose 6-phosphate => D-Glucono-1,5-lactone 6-phosphate. beta-D-Glucose 6-phosphate + NADP+ <=> D-Glucono-1,5-lactone 6-phosphate + NADPH + H+ (R02736, EC 1.1.1.363, 1.1.1.49). Catalysed by glucose-6-phosphate 1-dehydrogenase: zwf (ROD_18921). Alternatively: beta-D-Glucose 6-phosphate + NAD+ <=> D-Glucono-1,5-lactone 6-phosphate + NADH + H+ (R10907, EC 1.1.1.363). Catalysed by glucose-6-phosphate 1-dehydrogenase: zwf.
2) D-Glucono-1,5-lactone 6-phosphate => 6-Phospho-D-gluconate. D-Glucono-1,5-lactone 6-phosphate + H2O <=> 6-Phospho-D-gluconate (R02035, EC 3.1.1.31). Catalysed by 6-phosphogluconolactonase: pgl (ROD_07631).
3) 6-Phospho-D-gluconate => D-Ribulose 5-phosphate. 6-Phospho-D-gluconate + NADP+ <=> D-Ribulose 5-phosphate + CO2 + NADPH + H+ (R01528, EC 1.1.1.44). Catalysed by 6-phosphogluconate dehydrogenase: gnd (ROD_21671). Alternatively: 6-Phospho-D-gluconate + NAD+ <=> D-Ribulose 5-phosphate + CO2 + NADH + H+ (R10221, EC 1.1.1.343). Catalysed by 6-phosphogluconate dehydrogenase: gnd.
4) D-Ribulose 5-phosphate <=> D-Xylulose 5-phosphate (R01529, EC 5.1.3.1). Catalysed by ribulose-phosphate 3-epimerase: rpe (ROD_44371).
5) From the product of step 3: D-Ribulose 5-phosphate <=> D-Ribose 5-phosphate. D-Ribose 5-phosphate <=> D-Ribulose 5-phosphate (R01056, EC 5.3.1.6). Catalysed by ribose 5-phosphate isomerase A: rpiA (ROD_49161); ribose 5-phosphate isomerase B: rpiB (ROD_03781), rpiB (ROD_34751), rpiB (ROD_50581).
6) D-Ribose 5-phosphate + D-Xylulose 5-phosphate <=> Sedoheptulose 7-phosphate + D-Glyceraldehyde 3-phosphate. Sedoheptulose 7-phosphate + D-Glyceraldehyde 3-phosphate <=> D-Ribose 5-phosphate + D-Xylulose 5-phosphate (R01641, EC 2.2.1.1). Catalysed by transketolase: ROD_05901, ROD_05911, ROD_08001, ROD_08011, ROD_09651, ROD_09661, tktB (ROD_24131), ROD_27011, ROD_27021, tktA (ROD_50511), tktA (ROD_50601).
7) Sedoheptulose 7-phosphate + D-Glyceraldehyde 3-phosphate <=> D-Erythrose 4-phosphate + D-Fructose 6-phosphate (R08575, EC 2.2.1.2). Catalysed by transaldolase: talB (ROD_00061), talA (ROD_24121), talA (ROD_50591).
8) D-Erythrose 4-phosphate + D-Xylulose 5-phosphate <=> D-Fructose 6-phosphate + D-Glyceraldehyde 3-phosphate. D-Fructose 6-phosphate + D-Glyceraldehyde 3-phosphate <=> D-Erythrose 4-phosphate + D-Xylulose 5-phosphate (R01067, EC 2.2.1.1). Catalysed by transketolase: ROD_05901, ROD_05911, ROD_08001, ROD_08011, ROD_09651, ROD_09661, tktB, ROD_27011, ROD_27021, tktA.
9) D-Fructose 6-phosphate <=> alpha-D-Glucose 6-phosphate. alpha-D-Glucose 6-phosphate <=> D-Fructose 6-phosphate (R13199, EC 5.3.1.9). Catalysed by glucose-6-phosphate isomerase: pgi (ROD_37251); glucose-6-phosphate isomerase, archaeal: ROD_00271.
10) alpha-D-Glucose 6-phosphate <=> beta-D-Glucose 6-phosphate (R02739, EC 5.3.1.9). Catalysed by glucose-6-phosphate isomerase: pgi; glucose-6-phosphate isomerase, archaeal: ROD_00271.

[Entner-Doudoroff pathway, glucose-6P => glyceraldehyde-3P + pyruvate (module M00008, complete in this genome)]
1) beta-D-Glucose 6-phosphate => D-Glucono-1,5-lactone 6-phosphate. Reaction R02736 (zwf), as in step 1 of module M00004.
2) D-Glucono-1,5-lactone 6-phosphate => 6-Phospho-D-gluconate. Reaction R02035 (pgl), as in step 2 of module M00004.
3) 6-Phospho-D-gluconate => 2-Dehydro-3-deoxy-6-phospho-D-gluconate. 6-Phospho-D-gluconate <=> 2-Dehydro-3-deoxy-6-phospho-D-gluconate + H2O (R02036, EC 4.2.1.12). Catalysed by phosphogluconate dehydratase: edd (ROD_18911).
4) 2-Dehydro-3-deoxy-6-phospho-D-gluconate <=> D-Glyceraldehyde 3-phosphate + Pyruvate (R05605, EC 4.1.2.14). Catalysed by 2-dehydro-3-deoxyphosphogluconate aldolase / (4S)-4-hydroxy-2-oxoglutarate aldolase: eda (ROD_18901).

[Formaldehyde assimilation, ribulose monophosphate pathway (module M00345, partly present)]
1) D-Ribulose 5-phosphate + Formaldehyde <=> D-arabino-Hex-3-ulose 6-phosphate. Reaction R05338. No gene is listed for this step.
2) D-arabino-Hex-3-ulose 6-phosphate <=> D-Fructose 6-phosphate. Reaction R05339. No gene is listed for this step.
3) D-Fructose 6-phosphate => D-Fructose 1,6-bisphosphate. ATP + D-Fructose 6-phosphate <=> ADP + D-Fructose 1,6-bisphosphate (R00756, EC 2.7.1.11). Catalysed by 6-phosphofructokinase 1: pfkA (ROD_38341); 6-phosphofructokinase 2: pfkB (ROD_13331).
4) D-Fructose 1,6-bisphosphate <=> D-Glyceraldehyde 3-phosphate. D-Fructose 1,6-bisphosphate <=> Glycerone phosphate + D-Glyceraldehyde 3-phosphate (R01068, EC 4.1.2.13). Catalysed by fructose-bisphosphate aldolase, class II: fbaA (ROD_50681); fructose-bisphosphate aldolase, class I: fbaB (ROD_22221).

[Further reactions]
- D-Ribose 5-phosphate <=> 5-Phospho-alpha-D-ribose 1-diphosphate. ATP + D-Ribose 5-phosphate <=> AMP + 5-Phospho-alpha-D-ribose 1-diphosphate (R01049, EC 2.7.6.1). Catalysed by ribose-phosphate pyrophosphokinase: prs (ROD_18061).
- 2-Dehydro-3-deoxy-D-gluconate => 2-Dehydro-3-deoxy-6-phospho-D-gluconate. ATP + 2-Dehydro-3-deoxy-D-gluconate <=> ADP + 2-Dehydro-3-deoxy-6-phospho-D-gluconate (R01541, EC 2.7.1.45). Catalysed by 2-dehydro-3-deoxygluconokinase: kdgK (ROD_42811).
- D-Fructose 1,6-bisphosphate => D-Fructose 6-phosphate. D-Fructose 1,6-bisphosphate + H2O <=> D-Fructose 6-phosphate + Orthophosphate (R00762, EC 3.1.3.11). Catalysed by fructose-1,6-bisphosphatase II: glpX (ROD_38231); fructose-1,6-bisphosphatase I: fbp (ROD_32931).
- alpha-D-Glucose 6-phosphate <=> beta-D-Fructose 6-phosphate (R02740, EC 5.3.1.9). Catalysed by glucose-6-phosphate isomerase: pgi; glucose-6-phosphate isomerase, archaeal: ROD_00271.
- D-Gluconic acid => 6-Phospho-D-gluconate. ATP + D-Gluconic acid <=> ADP + 6-Phospho-D-gluconate (R01737, EC 2.7.1.12). Catalysed by gluconokinase: gntK (ROD_43891).
- D-Gluconic acid <=> 2-Keto-D-gluconic acid. D-Gluconic acid + NADP+ <=> 2-Keto-D-gluconic acid + NADPH + H+ (R01739, EC 1.1.1.215). Catalysed by glyoxylate/hydroxypyruvate/2-ketogluconate reductase: tkrA (ROD_42531).
- D-Gluconic acid => 2-Keto-D-gluconic acid. D-Gluconic acid + FAD <=> 2-Keto-D-gluconic acid + FADH2 (R01741, EC 1.1.99.3). Catalysed by gluconate 2-dehydrogenase alpha chain: ROD_10551; gluconate 2-dehydrogenase gamma chain: ROD_10561; gluconate 2-dehydrogenase (acceptor) , cytochrome c subunit: ROD_10541.
- D-Glycerate => 2-Phospho-D-glycerate. D-Glycerate + ATP <=> 2-Phospho-D-glycerate + ADP (R08572, EC 2.7.1.165). Catalysed by glycerate 2-kinase: ROD_11921.
- D-Ribose <=> D-Ribose 5-phosphate. ATP + D-Ribose <=> ADP + D-Ribose 5-phosphate (R01051, EC 2.7.1.15). Catalysed by ribokinase: rbsK (ROD_39871).
- alpha-D-Ribose 1-phosphate <=> D-Ribose 5-phosphate (R01057, EC 5.4.2.2, 5.4.2.7). Catalysed by phosphoglucomutase: pgm (ROD_06961); phosphopentomutase: deoB (ROD_49061).
- 2-Deoxy-D-ribose 1-phosphate <=> 2-Deoxy-D-ribose 5-phosphate (R02749, EC 5.4.2.7). Catalysed by phosphopentomutase: deoB.
- 2-Deoxy-D-ribose 5-phosphate <=> D-Glyceraldehyde 3-phosphate. 2-Deoxy-D-ribose 5-phosphate <=> D-Glyceraldehyde 3-phosphate + Acetaldehyde (R01066, EC 4.1.2.4). Catalysed by deoxyribose-phosphate aldolase: deoC (ROD_49041).
- Deoxyribose <=> 2-Deoxy-D-ribose 5-phosphate. 2-Deoxy-D-ribose 5-phosphate + ADP <=> Deoxyribose + ATP (R02750, EC 2.7.1.15). Catalysed by ribokinase: rbsK.
- D-Glucose => D-Glucono-1,5-lactone. D-Glucose + Ubiquinone <=> D-Glucono-1,5-lactone + Ubiquinol (R06620, EC 1.1.5.2). Catalysed by quinoprotein glucose dehydrogenase: gcd (ROD_01361).

[Compounds on the reference map, across all species]
Pyruvate; D-Glucose; D-Fructose 6-phosphate; D-Ribose 5-phosphate; D-Glyceraldehyde 3-phosphate; 5-Phospho-alpha-D-ribose 1-diphosphate; D-Ribose; 3-Phospho-D-glycerate; D-Glucono-1,5-lactone; D-Ribulose 5-phosphate; 2-Dehydro-3-deoxy-D-gluconate; beta-D-Glucose; D-Xylulose 5-phosphate; D-Gluconic acid; D-Glycerate; D-Erythrose 4-phosphate; 6-Phospho-D-gluconate; D-Fructose 1,6-bisphosphate; D-Glyceraldehyde; alpha-D-Ribose 1-phosphate; 2-Phospho-D-glycerate; alpha-D-Glucose 6-phosphate; 2-Deoxy-D-ribose 1-phosphate; 2-Deoxy-D-ribose 5-phosphate; D-Ribose 1,5-bisphosphate; beta-D-Glucose 6-phosphate; D-Ribulose 1,5-bisphosphate; 6-Phospho-2-dehydro-D-gluconate; D-Glucono-1,5-lactone 6-phosphate; Deoxyribose; Sedoheptulose; 2-Amino-2-deoxy-D-gluconate; 2-Dehydro-3-deoxy-6-phospho-D-gluconate; Sedoheptulose 7-phosphate; D-arabino-Hex-3-ulose 6-phosphate; 2-Keto-D-gluconic acid; D-Glucosaminate-6-phosphate

[Modules complete in this genome]
- Glucuronate degradation, glucuronate => pyruvate + glyceraldehyde-3P (M00061)
- Pentose phosphate pathway (Pentose phosphate cycle) (M00004)
- PRPP biosynthesis, ribose-5P => PRPP (M00005)
- Pentose phosphate pathway, oxidative phase, glucose-6P => ribulose-5P (M00006)
- Pentose phosphate pathway, non-oxidative phase, fructose-6P => ribose-5P (M00007)
- Entner-Doudoroff pathway, glucose-6P => glyceraldehyde-3P + pyruvate (M00008)
- Galacturonate degradation, bacteria, galacturonate => pyruvate + glyceraldehyde-3P (M00631)

[Related pathways]
- Glycolysis / Gluconeogenesis; Pentose and glucuronate interconversions; Galactose metabolism; Purine metabolism; Pyrimidine metabolism; Histidine metabolism; Glyoxylate and dicarboxylate metabolism; Vitamin B6 metabolism
